Organism: Solanum lycopersicum
Source: TomatoCyc table of 20230103 (computationally predicted pathway/genome database)

Steps:
1. H+ + sulfate + ATP => adenosine 5'-phosphosulfate + diphosphate (EC 2.7.7.4)
   enzyme: sulfate adenylyltransferase, encoded by Solyc03g005250.5, Solyc03g005260.3, Solyc09g082860.3
2. adenosine 5'-phosphosulfate + ATP => H+ + 3'-phosphoadenylyl-sulfate + ADP (EC 2.7.1.25)
   enzyme: adenylyl-sulfate kinase, encoded by Solyc02g064650.3, Solyc02g092410.3, Solyc10g080680.3

Genes (6): Solyc03g005250, Solyc03g005260, Solyc09g082860, Solyc02g064650, Solyc02g092410, Solyc10g080680

This is the pathway sulfate activation for sulfonation

Identifier: PWY-5340
Synonyms: sulfation pathway
Pathway class: Sulfur Compound Metabolism; Metabolite Activation
Evidence in the reference record: experimental

Summary (from the reference record of this pathway):
General Background The sulfonation of biological compounds (sulfoconjugation) is a fundamental metabolic process, in which a sulfate group is added to an oxygen moiety to form a sulfate ester bond. The sulfonation of biomolecules occurs widely and results in a dramatic change in the physicochemical property of the sulfonated compounds. Sulfonated macromolecules such as a glycosaminoglycan, heparin or a glucosinolate are involved in many important processes, such as cell adhesion, hemostasis, the viscoelastic properties of connective tissue, and plant defense mechanisms. The sulfonation of tyrosine residues has been established as a post-translational modification for many secretory and membrane proteins (see MONOMER-12487) and sulfated versions of lipids such as sphingolipids and galactoglycerolipids are found in the brain, peripheral nerves, and reproductive tissues of mammals. In addition, sulfoconjugation is important in the biotransformation of many low molecular weight compounds such as neurotransmitters and hormones, including catecholamines, iodothyronines, and steroids, and in the production of plant secondary metabolites, such as glucosinolates. Another role for sulfonation is the detoxification and removal of drugs and xenobiotics compounds [PMID 9668121]. About This Pathway In the course of sulfonation, inorganic sulfate must be activated prior to being transferred to an acceptor molecule [PMID 13851709]. In many organisms, including plants and mammals, 3'-phosphoadenylyl-sulfate (PAPS) is used as the universal sulfonate donor for all sulfotransferase reactions [PMID 13575436, 6107250]. The activation of inorganic sulfate to form PAPS is achieved by the concerted action of two enzymes. The first step is catalyzed by CPLX0-7428 (also known as ATP-sulfurylase) and involves the reaction of inorganic sulfate with ATP to form adenosine 5'-phosphosulfate (APS) and inorganic pyrophosphate (PPi). This enzyme has an unfavorable equilibrium (Keq ~ 10^-7 M) in the direction of APS formation, and it has been postulated that the reaction is driven by the hydrolysis of PPi by a ubiquitous inorganic pyrophosphatase [PMID 2821345]. In Escherichia coli K12 it was found that the enzymes couples the formation of APS to hydrolysis of GTP [PMID 8117661]. The second step is catalyzed by CPLX0-7428 and involves the reaction of APS with ATP to form PAPS and ADP. It should be mentioned that in plants most of the APS is used for biosynthesis of L-cysteine and L-methionine via the further reduction of APS to sulfide (see sulfate reduction II (assimilatory)). In mammals, however, all of the APS is converted to PAPS and used for sulfonation. In bacteria, fungi, yeast and plants the two enzymes are found as separate polypeptide chains. In mammals the enzymes are physically linked on a single bifunctional protein [PMID 8180221]. For an extensive list of sulfonation reactions using 3'-phosphoadenylyl-sulfate, please look at that compound's page.
